Organism: Citrobacter arsenatis. Proteins placed by automatic annotation (unreviewed entries).

Sub-pathway: D-ribose 5-phosphate from D-ribulose 5-phosphate (non-oxidative stage)
Step 1 of 1: ribose-5-phosphate isomerase (EC 5.3.1.6). Genes: rpiA (E1B03_21840, A0A4P6WU83)
  aldehydo-D-ribose 5-phosphate = D-ribulose 5-phosphate [RHEA:14657]

Sub-pathway: D-glyceraldehyde 3-phosphate and beta-D-fructose 6-phosphate from D-ribose 5-phosphate and D-xylulose 5-phosphate (non-oxidative stage)
Step 2 of 3: transaldolase (EC 2.2.1.2). Genes: tal (E1B03_04570, A0A4P6WHX6)
  D-sedoheptulose 7-phosphate + D-glyceraldehyde 3-phosphate = D-erythrose 4-phosphate + beta-D-fructose 6-phosphate [RHEA:17053]

Sub-pathway: D-ribulose 5-phosphate from D-glucose 6-phosphate (oxidative stage)
Step 1 of 3: glucose-6-phosphate dehydrogenase (NADP(+)) (EC 1.1.1.49); glucose-6-phosphate dehydrogenase [NAD(P)(+)] (EC 1.1.1.363). Genes: zwf (E1B03_15955, A0A4P6WKD7)
  D-glucose 6-phosphate + NADP(+) = 6-phospho-D-glucono-1,5-lactone + NADPH + H(+) [RHEA:15841]
Step 2 of 3: 6-phosphogluconolactonase (EC 3.1.1.31). Genes: pgl (E1B03_09000, A0A4P6WLN4)
  6-phospho-D-glucono-1,5-lactone + H2O = 6-phospho-D-gluconate + H(+) [RHEA:12556]
Step 3 of 3: phosphogluconate dehydrogenase (NADP(+)-dependent, decarboxylating) (EC 1.1.1.44). Genes: gndA (E1B03_16940, A0A4P6WQ76)
  6-phospho-D-gluconate + NADP(+) = D-ribulose 5-phosphate + CO2 + NADPH [RHEA:10116]

Pathway: pentose phosphate pathway (carbohydrate degradation) in Citrobacter arsenatis.
